LPS lipid A biosynthesis in Enterococcus sulfureus ATCC 49903

Class: Bacterial outer membrane biogenesis. Proteins placed by automatic annotation (unreviewed entries).

Member: UDP-N-acetylglucosamine diphosphorylase (EC 2.7.7.23); glucosamine-1-phosphate N-acetyltransferase (EC 2.3.1.157). Genes: glmU (I573_00834, S0PC78)
  N-acetyl-alpha-D-glucosamine 1-phosphate + UTP + H(+) = UDP-N-acetyl-alpha-D-glucosamine + diphosphate [RHEA:13509]
  alpha-D-glucosamine 1-phosphate + acetyl-CoA = N-acetyl-alpha-D-glucosamine 1-phosphate + CoA + H(+) [RHEA:13725]
